Organism: Acipenser ruthenus. Proteins placed by automatic annotation (unreviewed entries).

Sub-pathway: D-glucuronate from myo-inositol
Step 1 of 1: inositol oxygenase (EC 1.13.99.1). Genes: EOD39_13991 (A0A662YNN0), EOD39_11101 (A0A662YU14)
  myo-inositol + O2 = D-glucuronate + H2O + H(+) [RHEA:23696]

Pathway: myo-inositol degradation into D-glucuronate (polyol metabolism) in Acipenser ruthenus.
